Cytokine-cytokine receptor interaction - Coturnix japonica (Japanese quail)
KEGG pathway cjo04060
Organism: Coturnix japonica (Japanese quail) (Eukaryotes > Animals > Birds > Galliformes)
The steps and any description are KEGG's general ones. This genome's genes are matched to them by orthology.
Class: Environmental Information Processing > Signaling molecules and interaction

Cytokines are soluble extracellular proteins or glycoproteins that are crucial intercellular regulators and mobilizers of cells engaged in innate as well as adaptive inflammatory host defenses, cell growth, differentiation, cell death, angiogenesis, and development and repair processes aimed at the restoration of homeostasis. Cytokines are released by various cells in the body, usually in response to an activating stimulus, and they induce responses through binding to specific receptors on the cell surface of target cells. Cytokines can be grouped by structure into different families and their receptors can likewise be grouped.

Interactions and regulation (reference wiring, genes placed by orthology)
IL6 activates the complex of IL6ST + IL6R.
107306162 [IFNA] activates the complex of IFNAR2 + IFNAR1.
107322730 [CCL3] activates 107309362 [CCR8]/107309395 [CCR8] and ACKR4.
107305825 [CCL19] activates ACKR4 and CCR7.
107305824 [CCL21] activates ACKR4 and CCR7.
107322730 [CCL3]/107322728 [CCL3]/107322419 [CCL3] activates 107306794 [CCR5]/107309356 [CCR5].
107322623 [CCL4]/107322625 [CCL4] activates 107306794 [CCR5]/107309356 [CCR5].
107313501 [IL8]/107313502 [IL8] activates 107316955 [CXCR2].
IL7 activates the complex of IL7R + IL2RG.
IL11 activates the complex of IL11RA + IL6ST.
IL12A/IL12B/107306820 [IL12B] activates the complex of IL12RB2 + IL12RB1.
IL23A activates the complex of IL12RB1 + IL23R.
IFNG activates the complex of IFNGR2 + IFNGR1.
TGFB1 is linked to the complex of TGFBR1 + TGFBR2/107316805 [TGFBR2] (relation type not given).
TGFB2 is linked to the complex of TGFBR1 + TGFBR2/107316805 [TGFBR2] (relation type not given).
TGFB3 is linked to the complex of TGFBR1 + TGFBR2/107316805 [TGFBR2] and the complex of ACVRL1 + TGFBR2/107316805 [TGFBR2] (relation type not given).
GDF15 is linked to TGFBR2/107316805 [TGFBR2] (relation type not given).
BMP2/107315785 [BMP2]/107325334 [BMP2] activates the complex of BMPR1A + ACVR2A, the complex of BMPR1A + ACVR2B, the complex of BMPR1A + BMPR2, the complex of ACVR2A + BMPR1B, the complex of BMPR1B + ACVR2B and the complex of BMPR2 + BMPR1B.
BMP4 activates the complex of BMPR1A + ACVR2A, the complex of BMPR1A + ACVR2B, the complex of BMPR1A + BMPR2, the complex of ACVR2A + BMPR1B, the complex of BMPR1B + ACVR2B and the complex of BMPR2 + BMPR1B.
GDF5 activates the complex of BMPR1A + ACVR2A, the complex of BMPR1A + ACVR2B, the complex of BMPR1A + BMPR2, the complex of ACVR2A + BMPR1B, the complex of BMPR1B + ACVR2B and the complex of BMPR2 + BMPR1B.
GDF6 activates the complex of BMPR1A + ACVR2A, the complex of BMPR1A + ACVR2B, the complex of BMPR1A + BMPR2, the complex of ACVR2A + BMPR1B, the complex of BMPR1B + ACVR2B and the complex of BMPR2 + BMPR1B.
107319142 [CCL17] activates CCR4.
107322624 [CCL5] activates CCR4 and 107306794 [CCR5]/107309356 [CCR5].
IL15 activates the complex of IL15RA + IL2RG + IL2RB.
IL21 activates the complex of IL21R + IL2RG.
107323637 [IL1B] activates the complex of IL1RAP + 107306834 [IL1R1] and IL1R2.
TNFSF15 activates TNFRSF6B and TNFRSF25.
TNFSF10 activates 107314696 [TNFRSF10A_B]/107323583 [TNFRSF10A_B].
GDF2 is linked to the complex of ACVRL1 + ACVR2A and the complex of ACVRL1 + BMPR2 (relation type not given).
BMP10 is linked to the complex of ACVRL1 + ACVR2A and the complex of ACVRL1 + BMPR2 (relation type not given).
INHA is linked to ACVR2A and ACVR2B (relation type not given).
BMP3 is linked to ACVR2B (relation type not given).
GDF7 activates the complex of BMPR1A + ACVR2A, the complex of BMPR1A + ACVR2B, the complex of BMPR1A + BMPR2, the complex of ACVR2A + BMPR1B, the complex of BMPR1B + ACVR2B and the complex of BMPR2 + BMPR1B.
BMP15 activates the complex of BMPR2 + BMPR1B.
107313180 [CXCL13]/107313182 [CXCL13]/107313183 [CXCL13] activates CXCR5.
CXCL12 activates CXCR4 and ACKR3.
CLCF1 activates the complex of CNTFR + LIFR + IL6ST.
CNTF activates the complex of CNTFR + LIFR + IL6ST.
LIF activates the complex of LIFR + IL6ST.
IL18 activates the complex of IL18RAP + IL18R1.
EDA activates EDAR.
EDA activates EDA2R.
NGF activates NGFR/107308730 [NGFR].
GDF10 is linked to the complex of ACVR1B + ACVR2A (relation type not given).
GDF11 is linked to the complex of TGFBR1 + ACVR2A, the complex of TGFBR1 + ACVR2B, the complex of ACVR1B + ACVR2A and the complex of ACVR1B + ACVR2B (relation type not given).
107320068 [IL5] activates the complex of IL5RA + 107313636 [CSF2RB]/107313755 [CSF2RB].
107312341 [IL17A] activates the complex of IL17RA + IL17RC.
TNFSF11 activates TNFRSF11B and TNFRSF11A.
TNFSF8 activates TNFRSF8.
INHBA is linked to the complex of ACVR1B + ACVR2A and the complex of ACVR1B + ACVR2B (relation type not given).
INHBB is linked to the complex of ACVR1B + ACVR2A, the complex of ACVR1B + ACVR2B, the complex of ACVR1C + ACVR2A and the complex of ACVR1C + ACVR2B (relation type not given).
GDF1 is linked to the complex of ACVR1B + ACVR2A, the complex of ACVR1B + ACVR2B, the complex of ACVR1C + ACVR2A and the complex of ACVR1C + ACVR2B (relation type not given).
NODAL is linked to the complex of ACVR1B + ACVR2A, the complex of ACVR1B + ACVR2B, the complex of ACVR1C + ACVR2A and the complex of ACVR1C + ACVR2B (relation type not given).
MSTN activates the complex of TGFBR1 + ACVR2B and the complex of ACVR1B + ACVR2B.
BMP5 activates the complex of ACVR2A + ACVR1, the complex of ACVR1 + ACVR2B, the complex of BMPR2 + ACVR1, the complex of BMPR1A + ACVR2A, the complex of BMPR1A + ACVR2B, the complex of BMPR1A + BMPR2, the complex of BMPR1B + ACVR2A, the complex of BMPR1B + ACVR2B and the complex of BMPR2 + BMPR1B.
BMP6 activates the complex of ACVR2A + ACVR1, the complex of ACVR1 + ACVR2B, the complex of BMPR2 + ACVR1, the complex of BMPR1A + ACVR2A, the complex of BMPR1A + ACVR2B, the complex of BMPR1A + BMPR2, the complex of BMPR1B + ACVR2A, the complex of BMPR1B + ACVR2B and the complex of BMPR2 + BMPR1B.
BMP7 activates the complex of ACVR2A + ACVR1, the complex of ACVR1 + ACVR2B, the complex of BMPR2 + ACVR1, the complex of BMPR1A + ACVR2A, the complex of BMPR1A + ACVR2B, the complex of BMPR1A + BMPR2, the complex of BMPR1B + ACVR2A, the complex of BMPR1B + ACVR2B and the complex of BMPR2 + BMPR1B.
107323806 [BMP8] activates the complex of ACVR2A + ACVR1, the complex of ACVR1 + ACVR2B, the complex of BMPR2 + ACVR1, the complex of BMPR1A + ACVR2A, the complex of BMPR1A + ACVR2B, the complex of BMPR1A + BMPR2, the complex of BMPR1B + ACVR2A, the complex of BMPR1B + ACVR2B and the complex of BMPR2 + BMPR1B.
107320485 [XCL] activates XCR1.
IL10 activates the complex of IL10RB + IL10RA.
107312330 [IL17F] activates the complex of IL17RA + IL17RC.
IL17C activates IL17RE.
CD40LG activates CD40.
TNFSF4 activates TNFRSF4.
CCL20 activates CCR6.
CX3CL1 activates CX3CR1.
107325039 [GH] activates GHR.
PRL/107309721 [PRL] activates PRLR.
THPO activates MPL.
107324789 [IL20] activates the complex of IL20RA + IL20RB and the complex of IL22RA1 + IL20RB.
IL22 activates the complex of IL10RB + IL22RA1.
IL16 activates 107318700 [CD4].
TNFSF13B activates TNFRSF13B and TNFRSF13C.
AMH is linked to ACVR1 and BMPR1A (relation type not given).
CSF3 activates CSF3R.
107316488 [IFNL2_3] activates the complex of IL10RB + IFNLR1.
IL34 activates CSF1R.
CSF1 activates CSF1R.

Genes
107305825: C-C motif chemokine 19 [K05512]
107305824: C-C motif chemokine 21-like [K16062]
107322730: C-C motif chemokine 3-like [K05408, K05514]
107322728: C-C motif chemokine 3-like 1 [K05408]
107322419: C-C motif chemokine 4-like [K05408]
107322623: C-C motif chemokine 4 homolog [K12964]
107322625: C-C motif chemokine 4-like [K12964]
107319142: C-C motif chemokine 17-like [K21083]
107322624: C-C motif chemokine 5-like [K12499]
CCL20 (107318046): C-C motif chemokine 20 [K14625]
107313501: interleukin-8-like [K10030]
107313502: interleukin-8 [K10030]
107313180: C-X-C motif chemokine 13-like [K10032]
107313182: interleukin-8-like [K10032]
107313183: C-X-C motif chemokine 13-like [K10032]
CXCL12 (107315894): stromal cell-derived factor 1 [K10031]
CXCL14 (107320183): C-X-C motif chemokine 14 [K10033]
107320485: lymphotactin-like isoform X1 [K05507]
CX3CL1 (107319113): fractalkine isoform X1 [K05508]
IL7 (116652977): uncharacterized protein LOC116652977 isoform X1 [K05431]
IL15 (107313118): interleukin-15 isoform X1 [K05433]
IL21 (107313576): interleukin-21 [K05434]
107320068: uncharacterized protein LOC107320068 [K05428]
107325039: somatotropin [K05438]
107309721: prolactin-like [K05439]
PRL (107309735): prolactin [K05439]
THPO (107318257): thrombopoietin isoform X1 [K06854]
CSF3 (107325065): granulocyte colony-stimulating factor [K05423]
IL6 (107309150): interleukin-6 isoform X1 [K05405]
IL11 (107307117): interleukin-11 [K05417]
IL12A (107318422): interleukin-12 subunit alpha [K05406]
IL12B (107320334): interleukin-12 subunit beta [K05425]
107306820: interleukin-12 subunit beta-like [K05425]
IL23A (107325846): interleukin-23 subunit alpha [K05426]
CLCF1 (107314251): cardiotrophin-like cytokine factor 1 isoform X1 [K05421]
CNTF (107314426): ciliary neurotrophic factor [K05420]
LIF (107321525): leukemia inhibitory factor [K05419]
IL10 (107324788): interleukin-10 [K05443]
107324789: interleukin-20-like [K22667]
IL22 (107310255): interleukin-22 [K05445]
107316488: interferon lambda-3 [K22669]
107306162: interferon kappa-like [K05414]
IFNG (107310263): interferon gamma [K04687]
107323637: interleukin-1 beta [K04519]
IL18 (107324129): LOW QUALITY PROTEIN: interleukin-18 [K05482]
107312341: interleukin-17A-like [K05489]
107312330: interleukin-17F-like [K05494]
IL17B (107320280): interleukin-17B [K05490]
IL17C (107319440): interleukin-17C [K05491]
IL17D (107308325): interleukin-17D [K05492]
IL16 (107318764): pro-interleukin-16 isoform X1 [K22628]
IL34 (107319215): interleukin-34 isoform X1 [K22633]
CSF1 (107324667): macrophage colony-stimulating factor 1 [K05453]
TNFSF15 (107321678): tumor necrosis factor ligand superfamily member 15 [K05478]
TNFSF10 (107318308): tumor necrosis factor ligand superfamily member 10 isoform X1 [K04721]
EDA (107312594): ectodysplasin-A isoform X1 [K05480]
NGF (107324926): beta-nerve growth factor isoform X1 [K02582]
TNFSF11 (107308113): tumor necrosis factor ligand superfamily member 11 isoform X3 [K05473]
TNFSF8 (107321680): tumor necrosis factor ligand superfamily member 8 [K05471]
CD40LG (107312660): CD40 ligand [K03161]
TNFSF4 (107317184): tumor necrosis factor ligand superfamily member 4 [K05469]
TNFSF13B (107307954): tumor necrosis factor ligand superfamily member 13B isoform X1 [K05476]
TGFB1 (107307103): transforming growth factor beta-1 proprotein [K13375]
TGFB2 (107311051): transforming growth factor beta-2 proprotein [K13376]
TGFB3 (107315120): transforming growth factor beta-3 proprotein [K13377]
GDF15 (107325692): growth/differentiation factor 15 [K05504]
GDF2 (107315908): growth/differentiation factor 2 [K05503]
BMP10 (107323694): bone morphogenetic protein 10 [K22670]
INHA (107316906): inhibin alpha chain [K05500]
BMP3 (107313490): bone morphogenetic protein 3 [K05496]
GDF10 (107315907): growth/differentiation factor 10 [K22674]
GDF11 (107325827): growth/differentiation factor 11 [K22679]
MSTN (107316428): growth/differentiation factor 8 [K05497]
INHBA (107309865): inhibin beta A chain isoform X1 [K04667]
INHBB (107316859): inhibin beta B chain [K22687]
GDF1 (107325356): embryonic growth/differentiation factor 1 [K05495]
NODAL (107323728): nodal homolog [K04666]
INHBC (107325784): inhibin beta C chain isoform X1 [K22688]
107325767: inhibin beta E chain-like [K22689]
AMH (107325393): muellerian-inhibiting factor isoform X1 [K04665]
BMP2 (107310979): bone morphogenetic protein 2 [K21283]
107315785: bone morphogenetic protein 7-like [K21283]
107325334: bone morphogenetic protein 2-like [K21283]
BMP4 (107315532): bone morphogenetic protein 4 [K04662]
GDF5 (107322835): growth/differentiation factor 5 [K04664]
GDF6 (107306798): growth/differentiation factor 6 [K20012]
GDF7 (107312241): growth/differentiation factor 7 [K20013]
BMP15 (107312523): bone morphogenetic protein 15 [K05498]
BMP5 (107312103): bone morphogenetic protein 5 isoform X1 [K04663]
BMP6 (107309636): bone morphogenetic protein 6 [K16620]
BMP7 (107323076): bone morphogenetic protein 7 [K16621]
107323806: bone morphogenetic protein 8B-like [K16622]
107309362: C-C chemokine receptor type 8-like isoform X1 [K04183]
107309395: C-C chemokine receptor type 8-like [K04183]
107309330: C-C chemokine receptor type 9-like [K04184]
CCR9 (107309366): C-C chemokine receptor type 9 [K04184]
ACKR4 (107309346): atypical chemokine receptor 4 isoform X1 [K04186]
CCR7 (107325288): C-C chemokine receptor type 7 [K04182]
CCR4 (107309364): C-C chemokine receptor type 4 [K04179]
107306794: C-C chemokine receptor type 5-like [K04180]
107309356: C-C chemokine receptor type 5-like [K04180]
CCR10 (107325295): C-C chemokine receptor type 10 [K04185]
CCR6 (107311496): C-C chemokine receptor type 6 [K04181]
107316955: C-X-C chemokine receptor type 1-like [K05050]
CXCR5 (107324228): C-X-C chemokine receptor type 5 isoform X1 [K04190]
CXCR4 (107316951): C-X-C chemokine receptor type 4 [K04189]
ACKR3 (107316402): atypical chemokine receptor 3 [K04304]
XCR1 (107309328): chemokine XC receptor 1 [K04193]
CX3CR1 (107309396): CX3C chemokine receptor 1 [K04192]
107315066: interleukin-2 receptor subunit alpha-like isoform X1 [K05068]
IL2RB (107313789): interleukin-2 receptor subunit beta [K05069]
IL2RG (107312576): cytokine receptor common subunit gamma precursor [K05070]
IL4R (107320714): interleukin-4 receptor subunit alpha isoform X2 [K05071]
IL7R (107305872): interleukin-7 receptor subunit alpha [K05072]
107320544: interleukin-9 receptor-like [K05073]
IL15RA (107311644): interleukin-15 receptor subunit alpha [K05074]
IL21R (107320804): interleukin-21 receptor [K05075]
CRLF2 (107306173): LOW QUALITY PROTEIN: cytokine receptor-like factor 2 [K05078]
107313636: cytokine receptor common subunit beta-like [K04738]
107313755: LOW QUALITY PROTEIN: cytokine receptor common subunit beta-like [K04738]
IL5RA (107319741): interleukin-5 receptor subunit alpha [K05067]
107306196: granulocyte-macrophage colony-stimulating factor receptor subunit alpha-like [K05066]
107306208: granulocyte-macrophage colony-stimulating factor receptor subunit alpha-like [K05066]
IL13RA1 (107312740): interleukin-13 receptor subunit alpha-1 [K05076]
IL13RA2 (107312634): interleukin-13 receptor subunit alpha-2 [K05077]
GHR (107305958): growth hormone receptor [K05080]
PRLR (107305797): prolactin receptor precursor [K05081]
MPL (107317403): LOW QUALITY PROTEIN: thrombopoietin receptor [K05082]
CSF3R (107324075): granulocyte colony-stimulating factor receptor [K05061]
LEPR (107317777): leptin receptor isoform X1 [K05062]
IL6R (107324499): LOW QUALITY PROTEIN: interleukin-6 receptor subunit alpha [K05055]
IL6ST (107305990): interleukin-6 receptor subunit beta [K05060]
IL11RA (107305834): interleukin-11 receptor subunit alpha isoform X1 [K05056]
IL12RB1 (107325690): interleukin-12 receptor subunit beta-1 [K05063]
IL12RB2 (107317747): interleukin-12 receptor subunit beta-2 isoform X1 [K05064]
IL23R (107317779): interleukin-23 receptor isoform X1 [K05065]
IL31RA (107305991): interleukin-31 receptor subunit alpha isoform X1 [K22630]
CNTFR (107305822): ciliary neurotrophic factor receptor subunit alpha isoform X1 [K05059]
LIFR (107305859): leukemia inhibitory factor receptor [K05058]
OSMR (107305866): oncostatin-M-specific receptor subunit beta-like isoform X1 [K05057]
IL10RA (107324258): interleukin-10 receptor subunit alpha [K05134]
IL10RB (107322954): interleukin-10 receptor subunit beta [K05135]
IL20RA (107311681): interleukin-20 receptor subunit alpha [K05136]
IL20RB (107320879): interleukin-20 receptor subunit beta [K05137]
IL22RA1 (107323879): interleukin-22 receptor subunit alpha-1 isoform X1 [K05138]
IFNLR1 (107323880): interferon lambda receptor 1 isoform X1 [K05140]
IFNAR1 (107322958): interferon alpha/beta receptor 1 isoform X1 [K05130]
IFNAR2 (107322936): interferon alpha/beta receptor 2 isoform X1 [K05131]
IFNGR1 (107311677): interferon gamma receptor 1 [K05132]
IFNGR2 (107323014): interferon gamma receptor 2 [K05133]
107306834: interleukin-1 receptor type 1-like isoform X1 [K04386]
IL1RAP (107318248): LOW QUALITY PROTEIN: interleukin-1 receptor accessory protein [K04723]
IL1R2 (107306854): interleukin-1 receptor type 2 isoform X1 [K04387]
107306797: interleukin-1 receptor type 1-like isoform X1 [K05172]
IL18R1 (107306721): interleukin-18 receptor 1 isoform X1 [K05173]
IL18RAP (107307916): interleukin-18 receptor accessory protein [K05174]
IL1RL1 (107306743): interleukin-1 receptor-like 1 isoform X1 [K05171]
IL17RA (107315184): interleukin-17 receptor A isoform X1 [K05164]
IL17RC (107319799): interleukin-17 receptor C [K05166]
IL17RE (107319798): interleukin-17 receptor E isoform X1 [K05168]
107318700: T-cell surface glycoprotein CD4-like [K06454]
CSF1R (107320150): macrophage colony-stimulating factor 1 receptor isoform X1 [K05090; EC 2.7.10.1]
TNFRSF1A (107319582): tumor necrosis factor receptor superfamily member 1A [K03158]
TNFRSF6B (107323154): tumor necrosis factor receptor superfamily member 6B isoform X1 [K05143]
FAS (107315904): tumor necrosis factor receptor superfamily member 6 isoform X1 [K04390]
TNFRSF25 (107323458): tumor necrosis factor receptor superfamily member 25 [K05160]
107314696: uncharacterized protein LOC107314696 isoform X1 [K04722]
107323583: tumor necrosis factor receptor superfamily member 10B-like [K04722]
TNFRSF21 (107312472): tumor necrosis factor receptor superfamily member 21 isoform X3 [K05157]
EDAR (107306444): tumor necrosis factor receptor superfamily member EDAR isoform X3 [K05162]
EDA2R (107312595): tumor necrosis factor receptor superfamily member 27 isoform X1 [K05163]
107308730: death domain-containing membrane protein NRADD-like isoform X1 [K02583]
NGFR (107325256): tumor necrosis factor receptor superfamily member 16 [K02583]
TNFRSF11B (107310514): tumor necrosis factor receptor superfamily member 11B isoform X1 [K05148]
TNFRSF11A (107309599): tumor necrosis factor receptor superfamily member 11A isoform X1 [K05147]
TNFRSF8 (107323374): tumor necrosis factor receptor superfamily member 8 isoform X1 [K05145]
CD40 (107323159): tumor necrosis factor receptor superfamily member 5 isoform X1 [K03160]
TNFRSF9 (107323466): tumor necrosis factor receptor superfamily member 9 [K05146]
TNFRSF4 (107323503): tumor necrosis factor receptor superfamily member 4 isoform X1 [K05142]
TNFRSF18 (107323504): tumor necrosis factor receptor superfamily member 18 [K05154]
TNFRSF13B (107320816): tumor necrosis factor receptor superfamily member 13B [K05150]
TNFRSF13C (107313210): tumor necrosis factor receptor superfamily member 13C isoform X1 [K05151]
TNFRSF19 (107308296): tumor necrosis factor receptor superfamily member 19 [K05155]
RELT (107308642): tumor necrosis factor receptor superfamily member 19L isoform X3 [K05156]
RELL2 (107320291): RELT-like protein 2 [K26541]
RELL1 (107313832): RELT-like protein 1 [K26541]
TGFBR1 (107309773): LOW QUALITY PROTEIN: TGF-beta receptor type-1 [K04674; EC 2.7.11.30]
TGFBR2 (107309296): TGF-beta receptor type-2 [K04388; EC 2.7.11.30]
107316805: LOW QUALITY PROTEIN: TGF-beta receptor type-2-like [K04388; EC 2.7.11.30]
ACVRL1 (107325725): serine/threonine-protein kinase receptor R3 [K13594; EC 2.7.11.30]
ACVR2A (107317053): activin receptor type-2A isoform X1 [K04670; EC 2.7.11.30]
BMPR2 (107316544): bone morphogenetic protein receptor type-2 isoform X1 [K04671; EC 2.7.11.30]
ACVR2B (107308862): activin receptor type-2B [K13596; EC 2.7.11.30]
ACVR1B (107325721): activin receptor type-1B [K13567; EC 2.7.11.30]
ACVR1C (107317033): activin receptor type-1C [K13568; EC 2.7.11.30]
ACVR1 (107316966): activin receptor type-1 isoform X2 [K04675; EC 2.7.11.30]
BMPR1A (107315558): bone morphogenetic protein receptor type-1A [K04673; EC 2.7.11.30]
BMPR1B (107313618): bone morphogenetic protein receptor type-1B isoform X2 [K13578; EC 2.7.11.30]
